# Photosynthesis > photophosphorylation > chlororespiration > NADH dehydrogenase-like (NDH) complex > membrane subcomplex M > component NdhE

Organism: Physcomitrium patens
Source: MapMan bin assignment (MapMan store resource 542)

Genes assigned to this bin (1):
- q6yxq1|nu4lc_phypa

Identifier: 1.1.8.1.1.5
Parent bin: Photosynthesis > photophosphorylation > chlororespiration > NADH dehydrogenase-like (NDH) complex > membrane subcomplex M
